Pathway: Homologous recombination - Mycoplasmopsis citelli
KEGG pathway mcit03440
Organism: Mycoplasmopsis citelli (Prokaryotes > Bacteria > Mycoplasmatota > Mycoplasmopsis)
Derived from the reference map by orthology, which does not show that the pathway is active here.
Only part of this genome's gene assignments is listed here.
Class: Genetic Information Processing > Replication and repair

Homologous recombination (HR) is essential for the accurate repair of DNA double-strand breaks (DSBs), potentially lethal lesions. HR takes place in the late S-G2 phase of the cell cycle and involves the generation of a single-stranded region of DNA, followed by strand invasion, formation of a Holliday junction, DNA synthesis using the intact strand as a template, branch migration and resolution. It is investigated that RecA/Rad51 family proteins play a central role. The breast cancer susceptibility protein Brca2 and the RecQ helicase BLM (Bloom syndrome mutated) are tumor suppressors that maintain genome integrity, at least in part, through HR.

Genes:
- dnaB_2 (NCTC10181_00694): replicative DNA helicase [K02314; EC 5.6.2.3]
- dnaC (NCTC10181_00896): replicative DNA helicase [K02314; EC 5.6.2.3]
- dnaG (NCTC10181_00064): DNA primase [K02316; EC 2.7.7.101]
- dnaE (NCTC10181_00169): DNA polymerase III subunit alpha [K02337; EC 2.7.7.7]
- dnaN (NCTC10181_00570): DNA polymerase III subunit beta [K02338; EC 2.7.7.7]
- dnaX (NCTC10181_00907): DNA polymerase III subunit gamma/tau [K02343; EC 2.7.7.7]
- dnaB_1 (NCTC10181_00166): replication initiation and membrane attachment protein [K03346]
- ruvA_1 (NCTC10181_00689): Holliday junction DNA helicase RuvA [K03550]
- ruvA_3 (NCTC10181_00965): Holliday junction DNA helicase RuvA [K03550]
- MCYN0336 (NCTC10181_00800): holliday junction DNA helicase RuvB [K03551; EC 5.6.2.4]
- recA (NCTC10181_00875): recombination protein RecA [K03553]
- recD (NCTC10181_00572): exodeoxyribonuclease V alpha subunit [K03581; EC 3.1.11.5]
- recO (NCTC10181_00925): DNA repair protein RecO (recombination protein O) [K03584]
- pcrA (NCTC10181_00106): ATP-dependent DNA helicase UvrD/PcrA/SRS2 [K03657; EC 5.6.2.4]
- recU (NCTC10181_00506): recombination protein U [K03700]
- polC (NCTC10181_00557): DNA polymerase III subunit alpha, Gram-positive type [K03763; EC 2.7.7.7]
- recR (NCTC10181_00905): recombination protein RecR [K06187]
